Riboflavin/FAD biosynthesis in Halioglobus maricola IMCC14385

Genome GCF_009388985.1 (Gammaproteobacteria); 7 of 12 orthologous groups present.

- ribA, GTP cyclohydrolase II (COG0807; EC 3.5.4.25): EY643_RS02835 (WP_152660783.1, 368 aa), EY643_RS02865 (WP_152660789.1, 198 aa), EY643_RS09210 (WP_152661929.1, 371 aa)
  GTP + 4 H2O = 2,5-diamino-6-hydroxy-4-(5-phosphoribosylamino)-pyrimidine + formate + 2 phosphate + 3 H(+)
- RibD1, Diaminohydroxyphosphoribosylaminopyrimidine deaminase (COG0117; EC 3.5.4.26): EY643_RS02825 (WP_152660781.1, 370 aa)
  2,5-diamino-6-hydroxy-4-(5-phosphoribosylamino)-pyrimidine + H2O + H(+) = 5-amino-6-(5-phospho-D-ribosylamino)uracil + NH4(+)
- RibD2, 5-amino-6-(5-phosphoribosylamino)uracil reductase (COG1985; EC 1.1.1.193): EY643_RS02825 (WP_152660781.1, 370 aa)
  5-amino-6-(5-phospho-D-ribitylamino)uracil + NADP(+) = 5-amino-6-(5-phospho-D-ribosylamino)uracil + NADPH + H(+)
- RibB, 3,4-dihydroxy-2-butanone 4-phosphate synthase (COG0108; EC 4.1.99.12): EY643_RS02835 (WP_152660783.1, 368 aa), EY643_RS09210 (WP_152661929.1, 371 aa)
  D-ribulose 5-phosphate = (2S)-2-hydroxy-3-oxobutyl phosphate + formate + H(+)
- RibE, 6,7-dimethyl-8-ribityllumazine synthase (COG0054; EC 2.5.1.78): EY643_RS02840 (WP_152660784.1, 157 aa)
  (2S)-2-hydroxy-3-oxobutyl phosphate + 5-amino-6-(D-ribitylamino)uracil = 6,7-dimethyl-8-(1-D-ribityl)lumazine + phosphate + 2 H2O + H(+)
- RibC, Riboflavin synthase (COG0307; EC 2.5.1.9): EY643_RS02830 (WP_152660782.1, 219 aa)
  2 6,7-dimethyl-8-(1-D-ribityl)lumazine + H(+) = 5-amino-6-(D-ribitylamino)uracil + riboflavin
- RibF1, FAD synthase (COG0196; EC 2.7.7.2): EY643_RS03760 (WP_152660935.1, 312 aa)
  FMN + ATP + H(+) = FAD + diphosphate
Not found in this genome: gch3 (COG2429), ArfB (COG1402), RibCA (COG1731), RifK (COG1339), RibL (COG0615)
